Transport, Outer Membrane Porin in Pontibacter ummariensis NKM1
Subsystem of EMBL GEMs Pontibacter ummariensis NKM1, a genome-scale metabolic model of Pontibacter ummariensis NKM1. It holds 70 reactions and 6 genes.
The model file names no subsystems; reactions are grouped by the subsystem or pathway that their identifiers have in BiGG, VMH, KEGG or MetaCyc, so a group may be only a fragment of its pathway.

- 3-Hydroxypropanoate [extracellular space] ⇌ 3-Hydroxypropanoate [periplasm]. 3-hydroxypropionate transport via diffusion (extracellular to periplasm), no gene assigned.
- 5-Dehydro-D-gluconate [extracellular space] ⇌ 5-Dehydro-D-gluconate [periplasm]. 5-Dehydro-D-gluconate transport via diffusion (extracellular to periplasm), no gene assigned.
- Acetate [extracellular space] ⇌ Acetate [periplasm]. Acetate transport via diffusion (extracellular to periplasm), encoded by WP_089320160.1 or WP_089320206.1.
- Adenine [extracellular space] ⇌ Adenine [periplasm]. Adenine transport via diffusion (extracellular to periplasm), no gene assigned.
- L-Asparagine [extracellular space] ⇌ L-Asparagine [periplasm]. L-asparagine transport via diffusion (extracellular to periplasm), no gene assigned.
- Arsenite [extracellular space] ⇌ Arsenite [periplasm]. Arsenite transport via diffusion (extracellular to periplasm), no gene assigned.
- Butyrate (n-C4:0) [extracellular space] ⇌ Butyrate (n-C4:0) [periplasm]. Butyrate transport via diffusion (extracellular to periplasm), encoded by WP_089320160.1 or WP_089320206.1.
- Calcium [extracellular space] ⇌ Calcium [periplasm]. Calcium (Ca+2) transport via diffusion (extracellular to periplasm) (EC 3.6.3.8), encoded by WP_089320160.1 or WP_089320206.1.
- Cadmium [extracellular space] ⇌ Cadmium [periplasm]. Cadmium (Cd+2) transport via diffusion (extracellular to periplasm), encoded by WP_089320160.1 or WP_089320206.1.
- Cys-Gly [extracellular space] ⇌ Cys-Gly [periplasm]. L-Cysteinylglycine transport via diffusion (extracellular to periplasm), no gene assigned.
- Choline [extracellular space] ⇌ Choline [periplasm]. Choline transport via diffusion (extracellular to periplasm), no gene assigned.
- Cellobiose [extracellular space] ⇌ Cellobiose [periplasm]. Cellobiose transport transport via diffusion extracellular to periplasm, encoded by WP_089317595.1 or WP_089319458.1.
- Cellobiose [periplasm] → Cellobiose [cytosol]. Cellobiose transport via permease, no gene assigned.
- Chloride [extracellular space] ⇌ Chloride [periplasm]. Chloride (Cl-1) transport via diffusion (extracellular to periplasm), encoded by WP_089320160.1 or WP_089320206.1.
- CO2 [extracellular space] ⇌ CO2 [periplasm]. CO2 transport via diffusion (extracellular to periplasm), encoded by WP_089320160.1 or WP_089320206.1.
- Co2+ [extracellular space] ⇌ Co2+ [periplasm]. Cobalt (Co+2) transport via diffusion (extracellular to periplasm), encoded by WP_089320160.1 or WP_089320206.1.
- Cu2+ [extracellular space] ⇌ Cu2+ [periplasm]. Copper (Cu+2) transport via diffusion (extracellular to periplasm), encoded by WP_089320160.1 or WP_089320206.1.
- Cu+ [extracellular space] ⇌ Cu+ [periplasm]. Copper (Cu+1) transport via diffusion (extracellular to periplasm), encoded by WP_089320160.1 or WP_089320206.1.
- D-Alanine [extracellular space] ⇌ D-Alanine [periplasm]. D-Alanine transport via diffusion (extracellular to periplasm), no gene assigned.
- D Arabinose [extracellular space] ⇌ D Arabinose [periplasm]. D-arabinose transport via diffusion (extracellular to periplasm), encoded by WP_089317595.1 or WP_089319458.1.
- Ethanol [extracellular space] ⇌ Ethanol [periplasm]. Ethanol transport via diffusion (extracellular to periplasm), encoded by WP_089320160.1 or WP_089320206.1.
- Fe2+ [extracellular space] ⇌ Fe2+ [periplasm]. Iron (II) transport via diffusion (extracellular to periplasm), encoded by WP_089320160.1 or WP_089320206.1.
- Fe3+ [extracellular space] ⇌ Fe3+ [periplasm]. Iron (III) transport via diffusion (extracellular to periplasm), encoded by WP_089320160.1 or WP_089320206.1.
- Formamide [extracellular space] ⇌ Formamide [periplasm]. Formamide transport via diffusion extracellular to periplasm, encoded by WP_089319458.1.
- Formate [extracellular space] ⇌ Formate [periplasm]. Formate transport via diffusion (extracellular to periplasm), encoded by WP_089320160.1 or WP_089320206.1.
- L-Fucose [extracellular space] ⇌ L-Fucose [periplasm]. L-fucose transport via diffusion (extracellular to periplasm), no gene assigned.
- Sn-Glycero-3-phosphoethanolamine [extracellular space] ⇌ Sn-Glycero-3-phosphoethanolamine [periplasm]. Glycero-3-phosphoethanolamine transport via diffusion (extracellular to periplasm), no gene assigned.
- D-Galactose [extracellular space] ⇌ D-Galactose [periplasm]. D-galactose transport via diffusion (extracellular to periplasm), no gene assigned.
- D-Galacturonate [extracellular space] ⇌ D-Galacturonate [periplasm]. D-galacturonate transport via diffusion (extracellular to periplasm), encoded by WP_089320160.1 or WP_089320206.1.
- D-Glucuronate [extracellular space] ⇌ D-Glucuronate [periplasm]. D-glucuronat transport via diffusion (extracellular to periplasm), encoded by WP_089320160.1 or WP_089320206.1.
- L-Glutamine [extracellular space] ⇌ L-Glutamine [periplasm]. L-glutamine transport via diffusion (extracellular to periplasm), no gene assigned.
- Glycerol [extracellular space] ⇌ Glycerol [periplasm]. Glycerol transport via diffusion (extracellular to periplasm), encoded by WP_089320160.1 or WP_089320206.1.
- H2O [extracellular space] ⇌ H2O [periplasm]. H2O transport via diffusion (extracellular to periplasm), encoded by WP_089318570.1 or WP_089319735.1 or WP_089320160.1 or WP_089320206.1 (can also be spontaneous).
- H2 [extracellular space] ⇌ H2 [periplasm]. Hydrogen transport via diffusion (extracellular to periplasm), encoded by WP_089320160.1 or WP_089320206.1.
- H+ [extracellular space] ⇌ H+ [periplasm]. Proton transport via diffusion (extracellular to periplasm), encoded by WP_089320160.1 or WP_089320206.1.
- Hypoxanthine [extracellular space] ⇌ Hypoxanthine [periplasm]. Hypoxanthine transport via diffusion (extracellular to periplasm), encoded by WP_089320160.1 or WP_089320206.1.
- L-Idonate [extracellular space] ⇌ L-Idonate [periplasm]. L-idonate transport via diffusion (extracellular to periplasm), no gene assigned.
- L-Isoleucine [extracellular space] ⇌ L-Isoleucine [periplasm]. L-isoleucine transport via diffusion (extracellular to periplasm), encoded by WP_089320160.1 or WP_089320206.1.
- Myo-Inositol [extracellular space] ⇌ Myo-Inositol [periplasm]. Inositol transport via diffusion (extracellular to periplasm), no gene assigned.
- Potassium [extracellular space] ⇌ Potassium [periplasm]. Potassium transport via diffusion (extracellular to periplasm), encoded by WP_089320160.1 or WP_089320206.1.
- L-alanine-D-glutamate [extracellular space] ⇌ L-alanine-D-glutamate [periplasm]. L-alanyl-D-glutamate transport via diffusion (extracellular to periplasm), no gene assigned.
- L-alanine-L-glutamate [extracellular space] ⇌ L-alanine-L-glutamate [periplasm]. L-alanyl-L-glutamate transport via diffusion (extracellular to periplasm), no gene assigned.
- Lactose [extracellular space] ⇌ Lactose [periplasm]. Lactose transport via diffusion (extracellular to periplasm), no gene assigned.
- L-Leucine [extracellular space] ⇌ L-Leucine [periplasm]. L-leucine transport via diffusion (extracellular to periplasm), encoded by WP_089320160.1 or WP_089320206.1.
- L-Lysine [extracellular space] ⇌ L-Lysine [periplasm]. L-lysine transport via diffusion (extracellular to periplasm), encoded by WP_089320160.1 or WP_089320206.1.
- L-Lyxose [extracellular space] ⇌ L-Lyxose [periplasm]. L-Lyxose transport via diffusion (extracellular to periplasm), no gene assigned.
- Methanol [extracellular space] ⇌ Methanol [periplasm]. Methanol transport via diffusion (extracellular to periplasm), encoded by WP_089320160.1 or WP_089320206.1.
- Magnesium [extracellular space] ⇌ Magnesium [periplasm]. Magnesium (Mg+2) transport via diffusion (extracellular to periplasm), encoded by WP_089320160.1 or WP_089320206.1.
- Mn2+ [extracellular space] ⇌ Mn2+ [periplasm]. Manganese (Mn+2) transport via diffusion (extracellular to periplasm), encoded by WP_089320160.1 or WP_089320206.1.
- Nitrous oxide [extracellular space] ⇌ Nitrous oxide [periplasm]. Nitrious oxide transport via diffusion (extracellular to periplasm), no gene assigned.
- Sodium [extracellular space] ⇌ Sodium [periplasm]. Sodium transport via diffusion (extracellular to periplasm), encoded by WP_089320160.1 or WP_089320206.1.
- Ammonium [extracellular space] ⇌ Ammonium [periplasm]. Ammonia transport via diffusion (extracellular to periplasm), encoded by WP_089320160.1 or WP_089320206.1 (can also be spontaneous).
- Nickel [extracellular space] ⇌ Nickel [periplasm]. Nickel transport via diffusion (extracellular to periplasm), encoded by WP_089320160.1 or WP_089320206.1.
- Nitrite [extracellular space] ⇌ Nitrite [periplasm]. Nitrite transport via diffusion (extracellular to periplasm), encoded by WP_089320160.1 or WP_089320206.1.
- Nitrate [extracellular space] ⇌ Nitrate [periplasm]. Nitrate transport via diffusion (extracellular to periplasm), encoded by WP_089320160.1 or WP_089320206.1.
- Phosphate [extracellular space] ⇌ Phosphate [periplasm]. Phosphate transport via diffusion (extracellular to periplasm), encoded by WP_089320160.1 or WP_089320206.1.
- Propionate (n-C3:0) [extracellular space] ⇌ Propionate (n-C3:0) [periplasm]. Propionate transport via diffusion, encoded by WP_089320160.1 or WP_089320206.1.
- L-Prolinylglycine [extracellular space] ⇌ L-Prolinylglycine [periplasm]. L-Prolinylglycine transport via diffusion (extracellular to periplasm), no gene assigned.
- Pyruvate [extracellular space] ⇌ Pyruvate [periplasm]. Pyruvate transport via diffusion (extracellular to periplasm), encoded by WP_089320160.1 or WP_089320206.1.
- Raffinose [extracellular space] ⇌ Raffinose [periplasm]. Raffinose transport transport via diffusion extracellular to periplasm, encoded by WP_089317595.1 or WP_089319458.1.
- L-Rhamnose [extracellular space] ⇌ L-Rhamnose [periplasm]. L-rhamnose transport via diffusion (extracellular to periplasm), no gene assigned.
- Sulfate [extracellular space] ⇌ Sulfate [periplasm]. Sulfate transport via diffusion (extracellular to periplasm), encoded by WP_089320160.1 or WP_089320206.1.
- D-Tagatose [extracellular space] ⇌ D-Tagatose [periplasm]. D Tagatose transport via diffusion extracellular to periplasm, encoded by WP_089319458.1.
- Taurine [extracellular space] ⇌ Taurine [periplasm]. Taurine transport via diffusion (extracellular to periplasm), encoded by WP_089320160.1 or WP_089320206.1.
- Tetrathionate [extracellular space] ⇌ Tetrathionate [periplasm]. Tetrathionate transport via diffusion extracellular to periplasm, encoded by WP_089319458.1.
- Trehalose [extracellular space] ⇌ Trehalose [periplasm]. Trehalose transport via diffusion (extracellular to periplasm), no gene assigned.
- Thiosulfate [extracellular space] ⇌ Thiosulfate [periplasm]. Thiosulfate transport via diffusion (extracellular to periplasm), encoded by WP_089320160.1 or WP_089320206.1.
- L-Valine [extracellular space] ⇌ L-Valine [periplasm]. L-valine transport via diffusion (extracellular to periplasm), encoded by WP_089320160.1 or WP_089320206.1.
- D-Xylose [extracellular space] ⇌ D-Xylose [periplasm]. D-xylose transport via diffusion (extracellular to periplasm), no gene assigned.
- Zinc [extracellular space] ⇌ Zinc [periplasm]. Zinc (Zn+2) transport via diffusion (extracellular to periplasm), encoded by WP_089320160.1 or WP_089320206.1.

Genes: WP_089320160.1, WP_089320206.1, WP_089317595.1, WP_089319458.1, WP_089318570.1, WP_089319735.1